One subsystem of Gut microbiome atlas model msp_0755c, a genome-scale metabolic model of unclassified Clostridiales 5 (metagenomic species pangenome msp_0755c): 8 reactions.
The model file names no subsystems; reactions are grouped by the subsystem or pathway that their identifiers have in BiGG, VMH, KEGG or MetaCyc, so a group may be only a fragment of its pathway.

- NADPH + H+ + 2-Dehydropantoate -> NADP + Pantoate in the cytosol. (R)-Pantoate:NADP+ 2-oxidoreductase (EC 1.1.1.169), no gene assigned.
- ATP + Pantetheine -> ADP + Phosphopantetheine in the cytosol. ATP:pantothenate 4'-phosphotransferase (EC 2.7.1.33, 2.7.1.34), no gene assigned.
- ATP + Phosphopantetheine <-> PPi + Dephospho-CoA in the cytosol. ATP:pantetheine-4'-phosphate adenylyltransferase (EC 2.7.7.3), no gene assigned.
- ATP + Dephospho-CoA -> ADP + CoA in the cytosol. ATP:dephospho-CoA 3'-phosphotransferase (EC 2.7.1.24), no gene assigned.
- ATP + N-Pantothenoylcysteine <-> ADP + (R)-4'-Phosphopantothenoyl-L-cysteine in the cytosol. ATP:pantothenate 4'-phosphotransferase (EC 2.7.1.33), no gene assigned.
- H+ + (R)-4'-Phosphopantothenoyl-L-cysteine -> CO2 + Phosphopantetheine in the cytosol. N-[(R)-4'-Phosphopantothenoyl]-L-cysteine carboxy-lyase (EC 4.1.1.36), no gene assigned.
- CoA + apo-ACP -> Adenosine 3-5-bisphosphate + ACP in the cytosol. CoA:apo-[acyl-carrier-protein] pantetheinephosphotransferase (EC 2.7.8.7), no gene assigned.
- ATP + PAN -> ADP + 4-phosphopantothenate in the cytosol. ATP:pantothenate 4'-phosphotransferase (EC 2.7.1.33), no gene assigned.

Subsystem: Pantothenate and CoA biosynthesis